Pyridoxine 5'-phosphate biosynthesis in Mycoplana dimorpha

Class: Cofactor biosynthesis. Proteins placed by automatic annotation (unreviewed entries).

Sub-pathway: pyridoxine 5'-phosphate from D-erythrose 4-phosphate
Step 4 of 5: 4-hydroxythreonine-4-phosphate dehydrogenase (EC 1.1.1.262). Genes: pdxA (C7449_101470, A0A2T5BIK3)
  4-(phosphooxy)-L-threonine + NAD(+) = 3-amino-2-oxopropyl phosphate + CO2 + NADH [RHEA:32275]
Step 5 of 5: pyridoxine 5'-phosphate synthase (EC 2.6.99.2). Genes: pdxJ (C7449_10830, A0A2T5AZ56)
  3-amino-2-oxopropyl phosphate + 1-deoxy-D-xylulose 5-phosphate = pyridoxine 5'-phosphate + phosphate + 2 H2O + H(+) [RHEA:15265]
